N-acetylneuraminate degradation in Thermosporothrix hazakensis

Class: Amino-sugar metabolism. Proteins placed by automatic annotation (unreviewed entries).

Sub-pathway: D-fructose 6-phosphate from N-acetylneuraminate
Step 3 of 5: N-acylglucosamine-6-phosphate 2-epimerase (EC 5.1.3.9). Genes: EI42_01266 (A0A326UCT2)
  an N-acyl-D-glucosamine 6-phosphate = an N-acyl-D-mannosamine 6-phosphate [RHEA:23932]
